Alanine and aspartate metabolism in Veillonella montpellierensis DNF00314
Subsystem of AGORA2 Veillonella montpellierensis DNF00314, a genome-scale metabolic model of Veillonella montpellierensis DNF00314, version 2.01. It holds 7 reactions and 8 genes.

- L-alanine <-> D-alanine in the cytosol. Alanine Racemase (EC 5.1.1.1), encoded by HMPREF0872_RS07465.
- 2 D-alanine + ATP -> ADP + D-Alanyl-D-alanine + H+ + phosphate in the cytosol. D-alanine--D-alanine ligase (EC 6.3.2.4), encoded by HMPREF0872_RS00655.
- L-asparagine + H2O -> L-aspartate + Ammonium in the cytosol. L-Asparagine Amidohydrolase / Cyanoamino Acid Metabolism / Nitrogen Metabolism Ec:3.5.1.1 Ec:3.5.1.38, encoded by HMPREF0872_RS06500.
- L-aspartate + ATP + L-citrulline -> AMP + N(omega)-(L-Arginino)succinate + H+ + Diphosphate in the cytosol. Argininosuccinate Synthase (EC 6.3.4.5), encoded by HMPREF0872_RS04840.
- N(omega)-(L-Arginino)succinate <-> L-arginine + Fumarate in the cytosol. Argininosuccinate Lyase (EC 4.3.2.1), encoded by HMPREF0872_RS04835.
- L-aspartate -> Fumarate + Ammonium in the cytosol. L-aspartase (EC 4.3.1.1), encoded by HMPREF0872_RS08385.
- 2-Oxoglutarate + L-aspartate <-> L-glutamate + Oxaloacetate in the cytosol. Aspartate Transaminase (EC 2.6.1.1), encoded by HMPREF0872_RS00635 or HMPREF0872_RS06735.

Genes: HMPREF0872_RS00655, HMPREF0872_RS07465, HMPREF0872_RS04835, HMPREF0872_RS04840, HMPREF0872_RS08385, HMPREF0872_RS00635, HMPREF0872_RS06735, HMPREF0872_RS06500